Nutrient uptake > metal homeostasis > iron > regulation
Malus domestica, MapMan bin assignment (PLAZA 5.0)

Identifier: 25.4.2.1
Parent bin: Nutrient uptake > metal homeostasis > iron
Child terms with annotated genes: Nutrient uptake > metal homeostasis > iron > regulation > iron-binding sensor (HRZ/BRUTUS) (4); Nutrient uptake > metal homeostasis > iron > regulation > signal transduction factor (PRI1) (6); Nutrient uptake > metal homeostasis > iron > regulation > IRT1-ubiquitin ligase (IDF1) (1); Nutrient uptake > metal homeostasis > iron > regulation > iron homeostasis regulator (POPEYE) (4); Nutrient uptake > metal homeostasis > iron > regulation > iron uptake regulator (FIT) (3); Nutrient uptake > metal homeostasis > iron > regulation > bHLH-Ib-class iron/copper homeostasis regulator (2); Nutrient uptake > metal homeostasis > iron > regulation > bHLH-IVa-class iron homeostasis regulator (7)

Nutrient uptake > metal homeostasis > iron > regulation > iron-binding sensor (HRZ/BRUTUS) (4):
- MD06G1217900
- MD07G1068200
- MD14G1228100
- MD16G1039900

Nutrient uptake > metal homeostasis > iron > regulation > signal transduction factor (PRI1) (6):
MD03G1212600, MD05G1336600, MD10G1312100, MD11G1227800, MD13G1212400, MD16G1216000

Nutrient uptake > metal homeostasis > iron > regulation > IRT1-ubiquitin ligase (IDF1) (1):
- MD16G1263200

Nutrient uptake > metal homeostasis > iron > regulation > iron homeostasis regulator (POPEYE) (4):
MD06G1191600 MD02G1132000 MD14G1198000 MD05G1115800

Nutrient uptake > metal homeostasis > iron > regulation > iron uptake regulator (FIT) (3):
MD03G1127600 MD03G1127500 MD03G1129100

Nutrient uptake > metal homeostasis > iron > regulation > bHLH-Ib-class iron/copper homeostasis regulator (2):
MD14G1086500 MD14G1086600

Nutrient uptake > metal homeostasis > iron > regulation > bHLH-IVa-class iron homeostasis regulator (7):
MD00G1068800 MD01G1047200 MD01G1047400 MD05G1113000 MD10G1115500 MD15G1305200 MD16G1282500
